(R)-mevalonate biosynthesis in Oreocharis arfaki

Class: Metabolic intermediate biosynthesis. Proteins placed by automatic annotation (unreviewed entries).

Sub-pathway: (R)-mevalonate from acetyl-CoA
Step 2 of 3: hydroxymethylglutaryl-CoA synthase (EC 2.3.3.10). Genes: Hmgcs1 (OREARF_R02324, A0A7K6JN17), Hmgcs2 (OREARF_R03214, A0A7K6KG90)
  acetoacetyl-CoA + acetyl-CoA + H2O = (3S)-3-hydroxy-3-methylglutaryl-CoA + CoA + H(+) [RHEA:10188]
Step 3 of 3: hydroxymethylglutaryl-CoA reductase (NADPH) (EC 1.1.1.34). Genes: Hmgcr (OREARF_R11403, A0A7K6K3F3)
  (R)-mevalonate + 2 NADP(+) + CoA = (3S)-3-hydroxy-3-methylglutaryl-CoA + 2 NADPH + 2 H(+) [RHEA:15989]
